Betaine biosynthesis via choline pathway in Paracoccus lichenicola

Class: Amine and polyamine biosynthesis. Proteins placed by automatic annotation (unreviewed entries).

Sub-pathway: betaine aldehyde from choline (cytochrome c reductase route)
Step 1 of 1: choline dehydrogenase (EC 1.1.99.1). Genes: betA (GIY56_02090, A0A6L6HLN8)
  choline + A = betaine aldehyde + AH2 [RHEA:17433]

Not placed at a step:
Other members. Genes: betI (GIY56_02100, A0A6L6HLW2)
